ITGAX: predicted functional interactions
Reactome functional interaction network. Organism: Homo sapiens.

ITGAX has a predicted functional interaction (classifier score) with CD84 (0.89), CD86 (0.89), ITGAM (0.93), LILRB2 (0.90), SIGLEC7 (0.94), SIGLEC9 (0.91).